MapMan bin: Phytohormone action > signalling peptides > NCRP (non-cysteine-rich-peptide) category > GLV/RGF/CLEL-peptide activity
Species: Petunia axillaris
Database: MapMan bin assignment (PLAZA 5.0)
Identifier: 11.10.1.8
Parent bin: Phytohormone action > signalling peptides > NCRP (non-cysteine-rich-peptide) category
Child terms with annotated genes: Phytohormone action > signalling peptides > NCRP (non-cysteine-rich-peptide) category > GLV/RGF/CLEL-peptide activity > RGF-precursor polypeptide (7); Phytohormone action > signalling peptides > NCRP (non-cysteine-rich-peptide) category > GLV/RGF/CLEL-peptide activity > RGF-peptide receptor (RGFR) (6)

Phytohormone action > signalling peptides > NCRP (non-cysteine-rich-peptide) category > GLV/RGF/CLEL-peptide activity > RGF-precursor polypeptide (7):
Peaxi162Scf00025g03219, Peaxi162Scf00108g00316, Peaxi162Scf00803g00005, Peaxi162Scf00088g00016, Peaxi162Scf00188g01031, Peaxi162Scf00396g00051, Peaxi162Scf00241g00218

Phytohormone action > signalling peptides > NCRP (non-cysteine-rich-peptide) category > GLV/RGF/CLEL-peptide activity > RGF-peptide receptor (RGFR) (6):
Peaxi162Scf00047g01323, Peaxi162Scf00052g00121, Peaxi162Scf00089g01625, Peaxi162Scf00160g01764, Peaxi162Scf00232g00023, Peaxi162Scf00263g00614
